Organism: Allium sativum
Source: MapMan bin assignment (PLAZA 5.0)

Genes assigned to this bin (1):
- Asa4G06070

MapMan bin: Chromatin organisation > nucleosome remodeling > SWR1 chromatin remodeling complex > SWR1/NuA4-complexes shared module > component ARP4
Identifier: 12.4.4.7.1
Parent bin: Chromatin organisation > nucleosome remodeling > SWR1 chromatin remodeling complex > SWR1/NuA4-complexes shared module
